One subsystem of AGORA2 Lactobacillus animalis NP51, a genome-scale metabolic model of Lactobacillus animalis NP51, version 2.01: 12 reactions.
Reactions are grouped by the subsystem they have in other AGORA2 strains.

1. Hydroxybenzoate octaprenyltransferase, EC 2.5.1.39
   4-hydroxybenzoate + all-trans-Octaprenyl diphosphate => 3-Octaprenyl-4-hydroxybenzoate + Diphosphate  (cytoplasm)
   MetaNetX MNXR55621

2. Octaprenyl-hydroxybenzoate decarboxylase, EC 4.1.1.-
   3-Octaprenyl-4-hydroxybenzoate + proton => 2-Octaprenylphenol + Carbon dioxide  (cytoplasm)
   MetaNetX MNXR3978

3. 2-Octaprenylphenol hydroxylase (anaerobic)
   2-Octaprenylphenol + 2 ATP + 3 Water + Nicotinamide adenine dinucleotide => 2-Octaprenyl-6-hydroxyphenol + 2 ADP + 3 proton + Nicotinamide adenine dinucleotide - reduced + 2 hydrogenphosphate  (cytoplasm)
   MetaNetX MNXR3981

4. 2-octaprenyl-6-hydroxyphenol methylase, EC 2.1.1.222, 2.1.1.64
   2-Octaprenyl-6-hydroxyphenol + S-Adenosyl-L-methionine => 2-Octaprenyl-6-methoxyphenol + S-Adenosyl-L-homocysteine + proton  (cytoplasm)
   MetaNetX MNXR3953

5. 2-octaprenyl-6-methoxyphenol hydroxylase (anaerobic), EC 1.14.13.-
   2-Octaprenyl-6-methoxyphenol + 2 ATP + 3 Water + Nicotinamide adenine dinucleotide => 2-Octaprenyl-6-methoxy-1,4-benzoquinol + 2 ADP + 3 proton + Nicotinamide adenine dinucleotide - reduced + 2 hydrogenphosphate  (cytoplasm)

6. 2-Octaprenyl-6-methoxy-benzoquinol methylase, EC 2.1.1.201
   2-Octaprenyl-6-methoxy-1,4-benzoquinol + S-Adenosyl-L-methionine => 2-Octaprenyl-3-methyl-6-methoxy- 1,4-benzoquinol + S-Adenosyl-L-homocysteine + proton  (cytoplasm)
   MetaNetX MNXR69584

7. 2-Octaprenyl-3-methyl-6-methoxy-1,4-benzoquinol hydroxylase (anaerobic), EC 1.14.13.-
   2-Octaprenyl-3-methyl-6-methoxy- 1,4-benzoquinol + 2 ATP + 3 Water + Nicotinamide adenine dinucleotide => 2-Octaprenyl-3-methyl-5-hydroxy-6-methoxy-1,4-benzoquinol + 2 ADP + 3 proton + Nicotinamide adenine dinucleotide - reduced + 2 hydrogenphosphate  (cytoplasm)
   MetaNetX MNXR69587

8. 3-Dimethylubiquinonol 3-methyltransferase, EC 2.1.1.64
   2-Octaprenyl-3-methyl-5-hydroxy-6-methoxy-1,4-benzoquinol + S-Adenosyl-L-methionine => S-Adenosyl-L-homocysteine + proton + Ubiquinol-8  (cytoplasm)
   MetaNetX MNXR1632

9. S-adenosylmethione:2-demthylmenaquinone methyltransferase (menaquinone 7), reversed, EC 2.1.1.163
   S-Adenosyl-L-homocysteine + proton + Menaquinone 7 => 2-Demethylmenaquinone 7 + S-Adenosyl-L-methionine  (cytoplasm)
   MetaNetX MNXR81103

10. 1,4-dihydroxy-2-naphthoate polyprenyltransferase, EC 2.5.1.74
   2-Demethylmenaquinone 7 + Carbon dioxide + Nicotinamide adenine dinucleotide - reduced + Diphosphate => 1,4-Dihydroxy-2-naphthoate + all-trans-Heptaprenyl diphosphate + Nicotinamide adenine dinucleotide  (cytoplasm)
   MetaNetX MNXR79883

11. 1,4-dihydroxy-2-naphthoate octaprenyltransferase, EC 2.5.1.74
   1,4-Dihydroxy-2-naphthoate + proton + all-trans-Octaprenyl diphosphate => 2-Demethylmenaquinol 8 + Carbon dioxide + Diphosphate  (cytoplasm)
   MetaNetX MNXR55224

12. S-adenosylmethione:2-demthylmenaquinone methyltransferase (menaquinone 8)
   2-Demethylmenaquinone 8 + S-Adenosyl-L-methionine => S-Adenosyl-L-homocysteine + proton + Menaquinone 8  (cytoplasm)

Subsystem: Ubiquinone and other terpenoid-quinone biosynthesis